Pathway: Nucleotide excision repair - Tripterygium wilfordii (thunder duke vine)
KEGG pathway twl03420
Organism: Tripterygium wilfordii (thunder duke vine) (Eukaryotes > Plants > Eudicots > Bittersweet family)
Projected from a reference pathway through KEGG orthologs, so not all of it need apply to this organism.
Class: Genetic Information Processing > Replication and repair

Nucleotide excision repair (NER) is a mechanism to recognize and repair bulky DNA damage caused by compounds, environmental carcinogens, and exposure to UV-light. In humans hereditary defects in the NER pathway are linked to at least three diseases: xeroderma pigmentosum (XP), Cockayne syndrome (CS), and trichothiodystrophy (TTD). The repair of damaged DNA involves at least 30 polypeptides within two different sub-pathways of NER known as transcription-coupled repair (TCR-NER) and global genome repair (GGR-NER). TCR refers to the expedited repair of lesions located in the actively transcribed strand of genes by RNA polymerase II (RNAP II). In GGR-NER the first step of damage recognition involves XPC-hHR23B complex together with XPE complex (in prokaryotes, uvrAB complex). The following steps of GGR-NER and TCR-NER are similar.

Genes:
- 119981204: cyclin-dependent kinase D-3 [K02202; EC 2.7.11.22, 2.7.11.23]
- 120016598: cyclin-dependent kinase D-3-like [K02202; EC 2.7.11.22, 2.7.11.23]
- 119991273: DNA polymerase epsilon catalytic subunit A-like isoform X1 [K02324; EC 2.7.7.7]
- 120016274: DNA polymerase epsilon subunit B isoform X1 [K02325; EC 2.7.7.7]
- 120016200: DNA polymerase epsilon subunit 3 [K02326; EC 2.7.7.7]
- 119982047: DNA polymerase delta catalytic subunit [K02327; EC 2.7.7.7]
- 119987790: DNA polymerase delta small subunit-like [K02328]
- 119998873: DNA polymerase delta small subunit-like [K02328]
- 119988972: DNA polymerase I B, chloroplastic\/mitochondrial isoform X1 [K02335; EC 2.7.7.7]
- 120015594: DNA-directed RNA polymerase II subunit RPB1 [K03006; EC 2.7.7.6]
- 120007791: DNA-directed RNA polymerases I, II, and III subunit RPABC5 [K03007]
- 120015735: DNA-directed RNA polymerases II, IV and V subunit 11 [K03008]
- 119986773: uncharacterized protein LOC119986773 isoform X1 [K03009]
- 120000822: DNA-directed RNA polymerases II, IV and V subunit 12 [K03009]
- 120006095: DNA-directed RNA polymerase II subunit RPB2 [K03010; EC 2.7.7.6]
- 120001242: DNA-directed RNA polymerases II, IV and V subunit 3-like [K03011]
- 120006482: DNA-directed RNA polymerases II, IV and V subunit 3-like [K03011]
- 119987173: DNA-directed RNA polymerase II subunit 4-like isoform X1 [K03012]
- 119988378: DNA-directed RNA polymerases IV and V subunit 4-like [K03012]
- 120012090: DNA-directed RNA polymerase II subunit 4 [K03012]
- 119990025: DNA-directed RNA polymerase V subunit 5C [K03013]
- 119997810: DNA-directed RNA polymerases II and IV subunit 5A [K03013]
- 119998359: DNA-directed RNA polymerase V subunit 5A-like [K03013]
- 120006094: DNA-directed RNA polymerases II and IV subunit 5A-like [K03013]
- 120017163: DNA-directed RNA polymerases II and IV subunit 5A-like isoform X1 [K03013]
- 119985017: DNA-directed RNA polymerases II, IV and V subunit 6A [K03014]
- 120003428: DNA-directed RNA polymerases II, IV and V subunit 6A-like [K03014]
- 119990804: DNA-directed RNA polymerase II subunit RPB7 [K03015]
- 120014104: DNA-directed RNA polymerase II subunit RPB7-like [K03015]
- 119988569: DNA-directed RNA polymerases II, IV and V subunit 8B-like [K03016]
- 120005221: DNA-directed RNA polymerases II, IV and V subunit 8B [K03016]
- 119997915: DNA-directed RNA polymerases II, IV and V subunit 9B [K03017]
- 120012342: DNA-directed RNA polymerases II, IV and V subunit 9A-like [K03017]
- 120012649: DNA-directed RNA polymerases II, IV and V subunit 9A-like [K03017]
- 120015624: DNA-directed RNA polymerases II, IV and V subunit 9B-like [K03017]
- 120004134: general transcription and DNA repair factor IIH subunit TFB1-1-like isoform X1 [K03141]
- 119985953: general transcription factor IIH subunit 2 [K03142]
- 119990670: general transcription and DNA repair factor IIH subunit TFB4-like isoform X1 [K03143]
- 120001207: general transcription and DNA repair factor IIH subunit TFB4 [K03143]
- 119988151: general transcription and DNA repair factor IIH subunit TFB2 [K03144]
- 119985044: uncharacterized protein LOC119985044 [K03504]
- 119993812: DNA polymerase delta subunit 4 isoform X1 [K03505]
- 119982225: RING-box protein 1a-like [K03868; EC 2.3.2.32]
- 119992954: RING-box protein 1a [K03868; EC 2.3.2.32]
- 120005634: RING-box protein 1a-like [K03868; EC 2.3.2.32]
- 119981828: proliferating cellular nuclear antigen 1-like [K04802]
- 119981829: proliferating cellular nuclear antigen 1-like [K04802]
- 119987537: proliferating cell nuclear antigen-like [K04802]
- 119990455: proliferating cell nuclear antigen [K04802]
- 120008544: proliferating cell nuclear antigen-like [K04802]
- 120007182: cyclin-H1-1 isoform X1 [K06634]
- 119987396: replication protein A 70 kDa DNA-binding subunit B [K07466]
- 119996585: replication protein A 70 kDa DNA-binding subunit A [K07466]
- 120009634: replication protein A 70 kDa DNA-binding subunit E-like [K07466]
- 119990492: protein DAMAGED DNA-BINDING 2 [K10140]
- 120009922: WD repeat-containing protein ATCSA-1 isoform X1 [K10570]
- 120001523: cullin-4-like [K10609]
- 120013409: cullin-4-like [K10609]
- 120015725: cullin-4-like [K10609]
- 119997654: DNA damage-binding protein 1 [K10610]
- 119992633: replication protein A 32 kDa subunit A isoform X1 [K10739]
- 120006448: replication protein A 32 kDa subunit B [K10739]
- 119995176: replication protein A 14 kDa subunit A [K10740]
- 119998725: replication protein A 14 kDa subunit B-like [K10740]
- 119990947: DNA ligase 1 [K10747; EC 6.5.1.1, 6.5.1.6, 6.5.1.7]
- 120002172: replication factor C subunit 1 isoform X1 [K10754]
- 120007840: replication factor C subunit 1-like isoform X1 [K10754]
- 120016257: replication factor C subunit 2 [K10755]
- 120016329: replication factor C subunit 2 [K10755]
- 119982137: replication factor C subunit 3-like [K10756]
- 119992593: replication factor C subunit 3 [K10756]
- 119993120: replication factor C subunit 5-like [K10756]
- 120003802: replication factor C subunit 3-like [K10756]
- 120012150: uncharacterized protein LOC120012150 isoform X1 [K10756]
- 120016212: replication factor C subunit 5-like [K10756]
- 119993509: DNA repair protein RAD4-like [K10838]
- 120013612: DNA repair protein RAD4-like [K10838]
- 119992259: ubiquitin receptor RAD23b-like [K10839]
- 119995075: ubiquitin receptor RAD23c-like [K10839]
- 119995598: ubiquitin receptor RAD23d-like [K10839]
- 119998811: ubiquitin receptor RAD23c-like isoform X1 [K10839]
- 120012816: ubiquitin receptor RAD23c-like [K10839]
- 120011571: protein CHROMATIN REMODELING 8 [K10841]
- 119996197: RNA polymerase II transcription factor B subunit 3-like [K10842]
- 120006373: uncharacterized protein LOC120006373 [K10842]
- 119981068: general transcription and DNA repair factor IIH helicase subunit XPB1-like isoform X1 [K10843; EC 5.6.2.4]
- 119981075: general transcription and DNA repair factor IIH helicase subunit XPB1-like isoform X1 [K10843; EC 5.6.2.4]
- 119987575: general transcription and DNA repair factor IIH helicase subunit XPB1 isoform X1 [K10843; EC 5.6.2.4]
- 120004387: general transcription and DNA repair factor IIH helicase subunit XPD isoform X1 [K10844; EC 5.6.2.3]
- 119998942: general transcription and DNA repair factor IIH subunit TFB5-like [K10845]
- 120016128: general transcription and DNA repair factor IIH subunit TFB5-like [K10845]
- 120009228: DNA repair protein UVH3 isoform X1 [K10846]
- 119987233: DNA repair endonuclease UVH1 [K10848; EC 3.1.-.-]
- 120009952: DNA excision repair protein ERCC-1 [K10849]
- 119983100: UV-stimulated scaffold protein A homolog [K23720]
